Galactose metabolism in Helicobacter heilmannii

Class: Carbohydrate metabolism. Proteins placed by automatic annotation (unreviewed entries).

Member: UDP-glucose 4-epimerase (EC 5.1.3.2). Genes: HHE01_06350 (A0A0K2YAU9)
  UDP-alpha-D-glucose = UDP-alpha-D-galactose [RHEA:22168]
